A KEGG organism pathway
Organism: Vibrio cholerae O1 O395 (Prokaryotes > Bacteria > other Gammaproteobacteria > Vibrio)
The steps and any description are KEGG's general ones. This genome's genes are matched to them by orthology.

Reaction sequence 1
1) D-Galactose <=> alpha-D-Galactose (R10619, EC 5.1.3.3). Catalysed by aldose 1-epimerase: galM (VC0395_A1196).
2) alpha-D-Galactose => alpha-D-Galactose 1-phosphate. ATP + alpha-D-Galactose <=> ADP + alpha-D-Galactose 1-phosphate (R01092, EC 2.7.1.6). Catalysed by galactokinase: galK (VC0395_A1197).
3) alpha-D-Galactose 1-phosphate + UDP-glucose <=> UDP-alpha-D-galactose + D-Glucose 1-phosphate. UDP-glucose + alpha-D-Galactose 1-phosphate <=> D-Glucose 1-phosphate + UDP-alpha-D-galactose (R00955, EC 2.7.7.12). Catalysed by UDPglucose--hexose-1-phosphate uridylyltransferase: galT (VC0395_A1198).
4) UDP-alpha-D-galactose <=> UDP-glucose. UDP-glucose <=> UDP-alpha-D-galactose (R00291, EC 5.1.3.2). Catalysed by UDP-glucose 4-epimerase: galE-2 (VC0395_0714).

Further reactions
* D-Tagatose 6-phosphate <=> D-Tagatose 1,6-bisphosphate. D-Tagatose 6-phosphate + ATP <=> D-Tagatose 1,6-bisphosphate + ADP (R03236, EC 2.7.1.11). Catalysed by 6-phosphofructokinase 1: pfkA (VC0395_A2261).
* D-Tagatose 6-phosphate <=> D-Tagatose 1,6-bisphosphate. CTP + D-Tagatose 6-phosphate <=> CDP + D-Tagatose 1,6-bisphosphate (R03237, EC 2.7.1.11). Catalysed by 6-phosphofructokinase 1: pfkA.
* D-Tagatose 6-phosphate <=> D-Tagatose 1,6-bisphosphate. UTP + D-Tagatose 6-phosphate <=> UDP + D-Tagatose 1,6-bisphosphate (R03238, EC 2.7.1.11). Catalysed by 6-phosphofructokinase 1: pfkA.
* D-Tagatose 6-phosphate <=> D-Tagatose 1,6-bisphosphate. ITP + D-Tagatose 6-phosphate <=> IDP + D-Tagatose 1,6-bisphosphate (R03239, EC 2.7.1.11). Catalysed by 6-phosphofructokinase 1: pfkA.
* Lactose => alpha-D-Glucose + D-Galactose. Lactose + H2O <=> alpha-D-Glucose + D-Galactose (R01678, EC 3.2.1.23). Catalysed by beta-galactosidase: lacZ (VC0395_A1917).
* Galactan => D-Galactose. Galactan + H2O <=> D-Galactose + Galactan (R01105, EC 3.2.1.23). Catalysed by beta-galactosidase: lacZ.
* alpha-D-Galactosyl-(1->3)-1D-myo-inositol <=> D-Galactose + myo-Inositol. alpha-D-Galactosyl-(1->3)-1D-myo-inositol + H2O <=> myo-Inositol + D-Galactose (R01194, EC 3.2.1.22). Catalysed by alpha-galactosidase: VC0395_A1295.
* Raffinose => Sucrose. Raffinose + H2O <=> D-Galactose + Sucrose (R01103, EC 3.2.1.22). Catalysed by alpha-galactosidase: VC0395_A1295.
* Sucrose => D-Glucose + D-Fructose. Sucrose + H2O <=> D-Fructose + D-Glucose (R00801, EC 3.2.1.26). Catalysed by beta-fructofuranosidase: cscA (VC0395_0599).
* Raffinose => Melibiose. Raffinose + H2O <=> Melibiose + D-Fructose (R02410, EC 3.2.1.26). Catalysed by beta-fructofuranosidase: cscA.
* Melibiose => D-Galactose + D-Glucose. Melibiose + H2O <=> D-Galactose + D-Glucose (R01101, EC 3.2.1.22). Catalysed by alpha-galactosidase: VC0395_A1295.
* Stachyose => D-Galactose + Raffinose. Stachyose + H2O <=> Raffinose + D-Galactose (R03634, EC 3.2.1.22). Catalysed by alpha-galactosidase: VC0395_A1295.
* Stachyose => D-Gal alpha 1->6D-Gal alpha 1->6D-Glucose. Stachyose + H2O <=> D-Gal alpha 1->6D-Gal alpha 1->6D-Glucose + D-Fructose (R03635, EC 3.2.1.26). Catalysed by beta-fructofuranosidase: cscA.
* D-Gal alpha 1->6D-Gal alpha 1->6D-Glucose => Melibiose + D-Galactose. D-Gal alpha 1->6D-Gal alpha 1->6D-Glucose + H2O <=> D-Galactose + Melibiose (R05549, EC 3.2.1.22). Catalysed by alpha-galactosidase: VC0395_A1295.
* D-Glucose 1-phosphate <=> UDP-glucose. UTP + D-Glucose 1-phosphate <=> Diphosphate + UDP-glucose (R00289, EC 2.7.7.9). Catalysed by UTP--glucose-1-phosphate uridylyltransferase: galU (VC0395_A2813).
* D-Glucose 1-phosphate <=> alpha-D-Glucose 6-phosphate (R00959, EC 5.4.2.2). Catalysed by phosphoglucomutase: pgm (VC0395_A1681).
* 3-beta-D-Galactosyl-sn-glycerol <=> Glycerol + D-Galactose. 3-beta-D-Galactosyl-sn-glycerol + H2O <=> D-Galactose + Glycerol (R01104, EC 3.2.1.22). Catalysed by alpha-galactosidase: VC0395_A1295.
* Epimelibiose <=> D-Mannose + D-Galactose. Epimelibiose + H2O <=> D-Mannose + D-Galactose (R01329, EC 3.2.1.22). Catalysed by alpha-galactosidase: VC0395_A1295.
* Melibiitol <=> D-Sorbitol + D-Galactose. Melibiitol + H2O <=> D-Sorbitol + D-Galactose (R02926, EC 3.2.1.22). Catalysed by alpha-galactosidase: VC0395_A1295.

The pathway described above: Galactose metabolism - Vibrio cholerae O1 O395
KEGG pathway vco00052
Class: Metabolism > Carbohydrate metabolism

Modules complete in this genome
* Galactose degradation, Leloir pathway, galactose => alpha-D-glucose-1P (M00632)
* UDP-Gal biosynthesis, Gal => UDP-Gal (M00554)
